Lipoic acid metabolism - Candidatus Rhodoluna planktonica
KEGG pathway rpla00785
Organism: Candidatus Rhodoluna planktonica (Prokaryotes > Bacteria > Actinomycetota > Rhodoluna)
Genes are placed on KEGG's reference pathway by orthology. The organism may not use every step.
Class: Metabolism > Metabolism of cofactors and vitamins

[Pyruvate oxidation, pyruvate => acetyl-CoA (module M00307, complete in this genome)]
Step 1: Pyruvate + Thiamin diphosphate => 2-(alpha-Hydroxyethyl)thiamine diphosphate. Pyruvate + Thiamin diphosphate <=> 2-(alpha-Hydroxyethyl)thiamine diphosphate + CO2 (R00014, EC 1.2.4.1). Catalysed by pyruvate dehydrogenase E1 component: A4Z71_03125.
Step 2: 2-(alpha-Hydroxyethyl)thiamine diphosphate + Enzyme N6-(lipoyl)lysine <=> [Dihydrolipoyllysine-residue acetyltransferase] S-acetyldihydrolipoyllysine + Thiamin diphosphate (R03270, EC 1.2.4.1). Catalysed by pyruvate dehydrogenase E1 component: A4Z71_03125.
Step 3: [Dihydrolipoyllysine-residue acetyltransferase] S-acetyldihydrolipoyllysine => Acetyl-CoA + Enzyme N6-(dihydrolipoyl)lysine. Acetyl-CoA + Enzyme N6-(dihydrolipoyl)lysine <=> CoA + [Dihydrolipoyllysine-residue acetyltransferase] S-acetyldihydrolipoyllysine (R02569, EC 2.3.1.12). Catalysed by pyruvate dehydrogenase E2 component (dihydrolipoyllysine-residue acetyltransferase): A4Z71_03235.
* Alternative to steps 1-3: Pyruvate => Acetyl-CoA. Pyruvate + CoA + NAD+ <=> Acetyl-CoA + CO2 + NADH + H+ (R00209, EC 1.2.1.104). Catalysed by pyruvate dehydrogenase E1 component: A4Z71_03125; dihydrolipoyl dehydrogenase: A4Z71_03240; pyruvate dehydrogenase E2 component (dihydrolipoyllysine-residue acetyltransferase): A4Z71_03235.
Step 4: Enzyme N6-(dihydrolipoyl)lysine <=> Enzyme N6-(lipoyl)lysine. Enzyme N6-(dihydrolipoyl)lysine + NAD+ <=> Enzyme N6-(lipoyl)lysine + NADH + H+ (R07618, EC 1.8.1.4). Catalysed by dihydrolipoyl dehydrogenase: A4Z71_03240.

[Lipoic acid biosynthesis, plants and bacteria, octanoyl-ACP => dihydrolipoyl-E2/H (module M00881, complete in this genome)]
Step 1: Octanoyl-[acp] => [Lipoyl-carrier protein E2]-N6-octanoyl-L-lysine. Octanoyl-[acp] + Lipoyl-carrier protein E2 <=> [Lipoyl-carrier protein E2]-N6-octanoyl-L-lysine + Acyl-carrier protein (R12427, EC 2.3.1.181). Catalysed by lipoyl(octanoyl) transferase: A4Z71_03225.
Step 2: [Lipoyl-carrier protein E2]-N6-octanoyl-L-lysine => Enzyme N6-(dihydrolipoyl)lysine. [Lipoyl-carrier protein E2]-N6-octanoyl-L-lysine + [Fe-S] cluster scaffold protein carrying a [4Fe-4S]2+ cluster + 2 S-Adenosyl-L-methionine + 2 Reduced [2Fe-2S] ferredoxin + 8 H+ <=> Enzyme N6-(dihydrolipoyl)lysine + [Fe-S] cluster scaffold protein + 2 Hydrogen sulfide + 4 Fe2+ + 2 L-Methionine + 2 5'-Deoxyadenosine + 2 Oxidized [2Fe-2S] ferredoxin (R12423, EC 2.8.1.8). Catalysed by lipoyl synthase: A4Z71_03220.
Step 3: From the substrate of step 1: Octanoyl-[acp] => [Glycine cleavage system H]-N6-octanoyl-L-lysine. Octanoyl-[acp] + Glycine cleavage system H <=> [Glycine cleavage system H]-N6-octanoyl-L-lysine + Acyl-carrier protein (R12428, EC 2.3.1.181). Catalysed by lipoyl(octanoyl) transferase: A4Z71_03225.
Step 4: [Glycine cleavage system H]-N6-octanoyl-L-lysine => Dihydrolipoylprotein. [Glycine cleavage system H]-N6-octanoyl-L-lysine + [Fe-S] cluster scaffold protein carrying a [4Fe-4S]2+ cluster + 2 S-Adenosyl-L-methionine + 2 Reduced [2Fe-2S] ferredoxin + 8 H+ <=> Dihydrolipoylprotein + [Fe-S] cluster scaffold protein + 2 Hydrogen sulfide + 4 Fe2+ + 2 L-Methionine + 2 5'-Deoxyadenosine + 2 Oxidized [2Fe-2S] ferredoxin (R12424, EC 2.8.1.8). Catalysed by lipoyl synthase: A4Z71_03220.

[Further reactions]
* Dihydrolipoylprotein <=> Lipoylprotein. Dihydrolipoylprotein + NAD+ <=> Lipoylprotein + NADH + H+ (R03815, EC 1.8.1.4). Catalysed by dihydrolipoyl dehydrogenase: A4Z71_03240.
* Links Enzyme N6-(dihydrolipoyl)lysine + 2-Methylpropanoyl-CoA and [Dihydrolipoyllysine-residue (2-methylpropanoyl)transferase] S-(2-methylpropanoyl)dihydrolipoyllysine. 2-Methylpropanoyl-CoA + Enzyme N6-(dihydrolipoyl)lysine <=> CoA + [Dihydrolipoyllysine-residue (2-methylpropanoyl)transferase] S-(2-methylpropanoyl)dihydrolipoyllysine (R02662, EC 2.3.1.168). Catalysed by 2-oxoisovalerate dehydrogenase E2 component (dihydrolipoyl transacylase): A4Z71_00065.
* Links Enzyme N6-(dihydrolipoyl)lysine + (S)-2-Methylbutanoyl-CoA and [Dihydrolipoyllysine-residue (2-methylpropanoyl)transferase] S-(2-methylbutanoyl)dihydrolipoyllysine. (S)-2-Methylbutanoyl-CoA + Enzyme N6-(dihydrolipoyl)lysine <=> CoA + [Dihydrolipoyllysine-residue (2-methylpropanoyl)transferase] S-(2-methylbutanoyl)dihydrolipoyllysine (R03174, EC 2.3.1.168). Catalysed by 2-oxoisovalerate dehydrogenase E2 component (dihydrolipoyl transacylase): A4Z71_00065.
* Links Enzyme N6-(dihydrolipoyl)lysine + 3-Methylbutanoyl-CoA and [Dihydrolipoyllysine-residue (2-methylpropanoyl)transferase] S-(3-methylbutanoyl)dihydrolipoyllysine. 3-Methylbutanoyl-CoA + Enzyme N6-(dihydrolipoyl)lysine <=> CoA + [Dihydrolipoyllysine-residue (2-methylpropanoyl)transferase] S-(3-methylbutanoyl)dihydrolipoyllysine (R04097, EC 2.3.1.168). Catalysed by 2-oxoisovalerate dehydrogenase E2 component (dihydrolipoyl transacylase): A4Z71_00065.
* 2-Oxoglutarate + Thiamin diphosphate => 3-Carboxy-1-hydroxypropyl-ThPP. 2-Oxoglutarate + Thiamin diphosphate <=> 3-Carboxy-1-hydroxypropyl-ThPP + CO2 (R00621, EC 1.2.4.2). Catalysed by multifunctional 2-oxoglutarate metabolism enzyme: kgd (A4Z71_02100).
* 3-Carboxy-1-hydroxypropyl-ThPP + Enzyme N6-(lipoyl)lysine <=> [Dihydrolipoyllysine-residue succinyltransferase] S-succinyldihydrolipoyllysine + Thiamin diphosphate (R03316, EC 1.2.4.2). Catalysed by multifunctional 2-oxoglutarate metabolism enzyme: kgd.
* Links Thiamin diphosphate + 3-Methyl-2-oxobutanoic acid and 2-Methyl-1-hydroxypropyl-ThPP. 3-Methyl-2-oxobutanoic acid + Thiamin diphosphate <=> 2-Methyl-1-hydroxypropyl-ThPP + CO2 (R07599, EC 1.2.4.4). Catalysed by 2-oxoisovalerate dehydrogenase E1 component subunit alpha: A4Z71_00055; 2-oxoisovalerate dehydrogenase E1 component subunit beta: A4Z71_00060.
* Links 2-Methyl-1-hydroxypropyl-ThPP + Enzyme N6-(lipoyl)lysine and Thiamin diphosphate + [Dihydrolipoyllysine-residue (2-methylpropanoyl)transferase] S-(2-methylpropanoyl)dihydrolipoyllysine. 2-Methyl-1-hydroxypropyl-ThPP + Enzyme N6-(lipoyl)lysine <=> [Dihydrolipoyllysine-residue (2-methylpropanoyl)transferase] S-(2-methylpropanoyl)dihydrolipoyllysine + Thiamin diphosphate (R07600, EC 1.2.4.4). Catalysed by 2-oxoisovalerate dehydrogenase E1 component subunit alpha: A4Z71_00055; 2-oxoisovalerate dehydrogenase E1 component subunit beta: A4Z71_00060.
* Links Thiamin diphosphate + 4-Methyl-2-oxopentanoate and 3-Methyl-1-hydroxybutyl-ThPP. 4-Methyl-2-oxopentanoate + Thiamin diphosphate <=> 3-Methyl-1-hydroxybutyl-ThPP + CO2 (R07601, EC 1.2.4.4). Catalysed by 2-oxoisovalerate dehydrogenase E1 component subunit alpha: A4Z71_00055; 2-oxoisovalerate dehydrogenase E1 component subunit beta: A4Z71_00060.
* Links 3-Methyl-1-hydroxybutyl-ThPP + Enzyme N6-(lipoyl)lysine and Thiamin diphosphate + [Dihydrolipoyllysine-residue (2-methylpropanoyl)transferase] S-(3-methylbutanoyl)dihydrolipoyllysine. 3-Methyl-1-hydroxybutyl-ThPP + Enzyme N6-(lipoyl)lysine <=> [Dihydrolipoyllysine-residue (2-methylpropanoyl)transferase] S-(3-methylbutanoyl)dihydrolipoyllysine + Thiamin diphosphate (R07602, EC 1.2.4.4). Catalysed by 2-oxoisovalerate dehydrogenase E1 component subunit alpha: A4Z71_00055; 2-oxoisovalerate dehydrogenase E1 component subunit beta: A4Z71_00060.
* Links Thiamin diphosphate + (S)-3-Methyl-2-oxopentanoic acid and 2-Methyl-1-hydroxybutyl-ThPP. (S)-3-Methyl-2-oxopentanoic acid + Thiamin diphosphate <=> 2-Methyl-1-hydroxybutyl-ThPP + CO2 (R07603, EC 1.2.4.4). Catalysed by 2-oxoisovalerate dehydrogenase E1 component subunit alpha: A4Z71_00055; 2-oxoisovalerate dehydrogenase E1 component subunit beta: A4Z71_00060.
* Links 2-Methyl-1-hydroxybutyl-ThPP + Enzyme N6-(lipoyl)lysine and Thiamin diphosphate + [Dihydrolipoyllysine-residue (2-methylpropanoyl)transferase] S-(2-methylbutanoyl)dihydrolipoyllysine. 2-Methyl-1-hydroxybutyl-ThPP + Enzyme N6-(lipoyl)lysine <=> [Dihydrolipoyllysine-residue (2-methylpropanoyl)transferase] S-(2-methylbutanoyl)dihydrolipoyllysine + Thiamin diphosphate (R07604, EC 1.2.4.4). Catalysed by 2-oxoisovalerate dehydrogenase E1 component subunit alpha: A4Z71_00055; 2-oxoisovalerate dehydrogenase E1 component subunit beta: A4Z71_00060.
* [Dihydrolipoyllysine-residue succinyltransferase] S-succinyldihydrolipoyllysine => Succinyl-CoA + Enzyme N6-(dihydrolipoyl)lysine. Succinyl-CoA + Enzyme N6-(dihydrolipoyl)lysine <=> CoA + [Dihydrolipoyllysine-residue succinyltransferase] S-succinyldihydrolipoyllysine (R02570, EC 2.3.1.61). Catalysed by multifunctional 2-oxoglutarate metabolism enzyme: kgd.

[Modules complete in this genome]
* Pyruvate oxidation, pyruvate => acetyl-CoA (M00307)
* Lipoic acid biosynthesis, plants and bacteria, octanoyl-ACP => dihydrolipoyl-E2/H (M00881)
